Organism: Glaciihabitans arcticus. Proteins placed by automatic annotation (unreviewed entries).

Sub-pathway: dimethylallyl diphosphate from (2E)-4-hydroxy-3-methylbutenyl diphosphate
Step 1 of 1: 4-hydroxy-3-methylbut-2-enyl diphosphate reductase (EC 1.17.7.4). Genes: ispH (EYE40_08250, A0A4Q9GU35)
  dimethylallyl diphosphate + 2 oxidized [2Fe-2S]-[ferredoxin] + H2O = (2E)-4-hydroxy-3-methylbut-2-enyl diphosphate + 2 reduced [2Fe-2S]-[ferredoxin] + 2 H(+) [RHEA:24825]
  isopentenyl diphosphate + 2 oxidized [2Fe-2S]-[ferredoxin] + H2O = (2E)-4-hydroxy-3-methylbut-2-enyl diphosphate + 2 reduced [2Fe-2S]-[ferredoxin] + 2 H(+) [RHEA:24488]

Sub-pathway: dimethylallyl diphosphate from isopentenyl diphosphate
Step 1 of 1: isopentenyl-diphosphate Delta-isomerase (EC 5.3.3.2). Genes: idi (EYE40_12235, A0A4V2JF50)
  isopentenyl diphosphate = dimethylallyl diphosphate [RHEA:23284]

Pathway: dimethylallyl diphosphate biosynthesis (isoprenoid biosynthesis) in Glaciihabitans arcticus.
